# Riboflavin metabolism - Leishmania braziliensis
KEGG pathway lbz00740
Organism: Leishmania braziliensis (Eukaryotes > Protists > Euglenozoa > Kinetoplasts)
Projected from a reference pathway through KEGG orthologs, so not all of it need apply to this organism.
Class: Metabolism > Metabolism of cofactors and vitamins

## Reactions
- Riboflavin => FMN. ATP + Riboflavin <=> ADP + FMN (R00549, EC 2.7.1.26). Catalysed by riboflavin kinase: LBRM_34_3070.
- FMN => FAD. ATP + FMN <=> Diphosphate + FAD (R00161, EC 2.7.7.2). Catalysed by FAD synthetase: LBRM_28_0280.
